MapMan bin: DNA damage response > DNA repair polymerase activities > DNA polymerase lambda (POLL)
Species: Punica granatum
Database: MapMan bin assignment (PLAZA 5.0)
Identifier: 14.2.4
Parent bin: DNA damage response > DNA repair polymerase activities

Genes assigned to this bin (1):
- PGR119G2380
